# Valine, leucine and isoleucine degradation - Bartonella henselae Houston-1
KEGG pathway bhe00280
Organism: Bartonella henselae Houston-1 (Prokaryotes > Bacteria > Alphaproteobacteria > Bartonella)
Genes are placed on KEGG's reference pathway by orthology. The organism may not use every step.
Class: Metabolism > Amino acid metabolism

Reactions:
L-Leucine <=> 4-Methyl-2-oxopentanoate. L-Leucine + 2-Oxoglutarate <=> 4-Methyl-2-oxopentanoate + L-Glutamate (R01090, EC 2.6.1.42). Catalysed by branched-chain amino acid aminotransferase: ilvE (BH10010).
Enzyme N6-(dihydrolipoyl)lysine => Enzyme N6-(lipoyl)lysine. Enzyme N6-(dihydrolipoyl)lysine + NAD+ <=> Enzyme N6-(lipoyl)lysine + NADH + H+ (R07618, EC 1.8.1.4). Catalysed by dihydrolipoyl dehydrogenase: pdhD1 (BH05780), pdhD2 (BH16520).
(S)-Methylmalonate semialdehyde => Methylmalonate. (S)-Methylmalonate semialdehyde + NAD+ + H2O <=> Methylmalonate + NADH + H+ (R03869, EC 1.2.1.3). Catalysed by aldehyde dehydrogenase (NAD+): aldA (BH03830).
L-Valine <=> 3-Methyl-2-oxobutanoic acid. L-Valine + 2-Oxoglutarate <=> 3-Methyl-2-oxobutanoic acid + L-Glutamate (R01214, EC 2.6.1.42). Catalysed by branched-chain amino acid aminotransferase: ilvE.
L-Isoleucine <=> (S)-3-Methyl-2-oxopentanoic acid. L-Isoleucine + 2-Oxoglutarate <=> (S)-3-Methyl-2-oxopentanoic acid + L-Glutamate (R02199, EC 2.6.1.42). Catalysed by branched-chain amino acid aminotransferase: ilvE.
